# Peroxisome - Leishmania braziliensis
KEGG pathway lbz04146
Organism: Leishmania braziliensis (Eukaryotes > Protists > Euglenozoa > Kinetoplasts)
Projected from a reference pathway through KEGG orthologs, so not all of it need apply to this organism.
Class: Cellular Processes > Transport and catabolism

Peroxisomes are essential organelles that play a key role in redox signalling and lipid homeostasis. They contribute to many crucial metabolic processes such as fatty acid oxidation, biosynthesis of ether lipids and free radical detoxification. The biogenesis of peroxisomes starts with the early peroxins PEX3, PEX16 and PEX19 and proceeds via several steps. The import of membrane proteins into peroxisomes needs PEX19 for recognition, targeting and insertion via docking at PEX3. Matrix proteins in the cytosol are recognized by peroxisomal targeting signals (PTS) and transported to the docking complex at the peroxisomal membrane. Peroxisomes' deficiencies lead to severe and often fatal inherited peroxisomal disorders (PD). PDs are usually classified in two groups. The first group is disorders of peroxisome biogenesis which include Zellweger syndrome, and the second group is single peroxisomal enzyme deficiencies.

## Interactions and regulation (reference wiring, genes placed by orthology)
LBRM_29_0760 [PEX7] is linked to LBRM_34_1340 [PEX5] (relation type not given).
LBRM_34_1340 [PEX5] is linked to LBRM_33_0900 [PEX14] (relation type not given).

## Genes
LBRM_34_3170: Peroxin 19 [K13337]
LBRM_33_2130: putative ABC transporter [K05677; EC 7.6.2.4]
LBRM_29_0760: putative peroxisomal targeting signal type 2 receptor [K13341]
LBRM_34_1340: putative peroxisome targeting signal 1 receptor [K13342]
LBRM_33_0900: putative peroxin 14 [K13343]
LBRM_19_1470: putative peroxisome assembly protein [K13345]
LBRM_25_1880: conserved hypothetical protein [K13346; EC 2.3.2.27]
LBRM_25_1810: glycosome import protein [K06664; EC 2.3.2.27, 2.3.2.36]
LBRM_26_2330: putative peroxisomal membrane protein 4 [K13350]
LBRM_01_0520: putative fatty acyl CoA syntetase 1 [K01897; EC 6.2.1.3]
LBRM_01_0540: putative long-chain-fatty-acid-CoA ligase [K01897; EC 6.2.1.3]
LBRM_01_0550: putative long-chain-fatty-acid-CoA ligase [K01897; EC 6.2.1.3]
LBRM_01_0560: putative long-chain-fatty-acid-CoA ligase [K01897; EC 6.2.1.3]
LBRM_03_0240: putative long chain fatty Acyl CoA synthetase [K01897; EC 6.2.1.3]
LBRM_13_0240: putative long-chain-fatty-acid-CoA ligase [K01897; EC 6.2.1.3]
LBRM_07_0810: malonyl-coa decarboxylase-like protein [K01578; EC 4.1.1.9]
DAT (LBRM_20_1120): putative dihydroxyacetone phosphate acyltransferase [K00649; EC 2.3.1.42]
LBRM_30_0130: alkyldihydroxyacetonephosphate synthase [K00803; EC 2.5.1.26]
LBRM_24_1700: conserved hypothetical protein [K13356; EC 1.2.1.84]
LBRM_31_0720: putative mevalonate kinase [K00869; EC 2.7.1.36]
LBRM_10_0310: putative isocitrate dehydrogenase [NADP],mitochondrial precursor [K00031; EC 1.1.1.42]
LBRM_33_2820: putative isocitrate dehydrogenase [K00031; EC 1.1.1.42]
FESODA (LBRM_08_0330): iron superoxide dismutase [K04564; EC 1.15.1.1]
LBRM_30_2740: putative superoxide dismutase [K04564; EC 1.15.1.1]
LBRM_32_2000: putative iron superoxide dismutase [K04564; EC 1.15.1.1]
SODB2 (LBRM_32_2010): putative iron superoxide dismutase [K04564; EC 1.15.1.1]
LBRM_32_2860: putative superoxide dismutase [K04564; EC 1.15.1.1]
LBRM_32_2870: putative superoxide dismutase [K04564; EC 1.15.1.1]
